NCAM1 interactions

Organism: Caenorhabditis elegans
Source: Reactome R-CEL-419037

Inferred computationally, by protein orthology, from the curated human pathway; names of forms and residue numbers follow that pathway's proteins.

PMID: 15662836, 20017013

Part of: NCAM signaling for neurite out-growth

Steps (the source gives no order):

Step 1: NCAM1 binds to ATP
ATP [extracellular region] + Homologues of NCAM1 [plasma membrane] -> NCAM-1:ATP [plasma membrane]
Where:
  Homologues of NCAM1 = any of rig-5, NCAM1 (ttn-1), lad-2
  NCAM-1:ATP = complex of ATP, Homologues of NCAM1
PMID: 9398268, 8262246

Step 2: Interaction of NCAM1 with collagens
Homologues of NCAM1 [plasma membrane] + Collagens [extracellular region] -> NCAM-1:Collagen complex [plasma membrane]
Where:
  Collagens = any of Collagen alpha-3(IV):Collagen alpha-4(IV):Collagen alpha-5(IV) triple helix, Tropocollagen type VI
  Collagen alpha-3(IV):Collagen alpha-4(IV):Collagen alpha-5(IV) triple helix = complex of let-2, cle-1, emb-9
  Tropocollagen type VI = complex of Collagen alpha-2(VI) chains, Collagen alpha 3-6(VI), Collagen alpha-1(VI) chains
  Collagen alpha-2(VI) chains = any of 3x4Hyp-3Hyp-GalHyl-COL6A2 (C16E9.1), 3x4Hyp-3Hyp-5Hyl-COL6A2 (C16E9.1), 3x4Hyp-3Hyp-GlcGalHyl-COL6A2 (C16E9.1), 3x4Hyp-3Hyp-COL6A2 (C16E9.1), 3x4Hyp-GalHyl-COL6A2 (C16E9.1), 3x4Hyp-5Hyl-COL6A2 (C16E9.1), 3x4Hyp-GlcGalHyl-COL6A2 (C16E9.1), 3x4Hyp-COL6A2 (C16E9.1), GalHyl-COL6A2 (C16E9.1), 5Hyl-COL6A2 (C16E9.1), COL6A2 (C16E9.1), GlcGalHyl-COL6A2 (C16E9.1)
  3x4Hyp-3Hyp-GalHyl-COL6A2 (C16E9.1): with 3 x (2S,4R)-4-hydroxyproline, (2S,3S)-3-hydroxyproline, O5-galactosyl-L-hydroxylysine
  3x4Hyp-3Hyp-5Hyl-COL6A2 (C16E9.1): with 3 x (2S,4R)-4-hydroxyproline, (2S,3S)-3-hydroxyproline, (2S,5R)-5-hydroxylysine
  3x4Hyp-3Hyp-GlcGalHyl-COL6A2 (C16E9.1): with 3 x (2S,4R)-4-hydroxyproline, (2S,3S)-3-hydroxyproline, O5-glucosylgalactosyl-L-hydroxylysine
  3x4Hyp-3Hyp-COL6A2 (C16E9.1): with 3 x (2S,4R)-4-hydroxyproline, (2S,3S)-3-hydroxyproline
  3x4Hyp-GalHyl-COL6A2 (C16E9.1): with 3 x (2S,4R)-4-hydroxyproline, O5-galactosyl-L-hydroxylysine
  3x4Hyp-5Hyl-COL6A2 (C16E9.1): with 3 x (2S,4R)-4-hydroxyproline, (2S,5R)-5-hydroxylysine
  3x4Hyp-GlcGalHyl-COL6A2 (C16E9.1): with 3 x (2S,4R)-4-hydroxyproline, O5-glucosylgalactosyl-L-hydroxylysine
  3x4Hyp-COL6A2 (C16E9.1): with 3 x (2S,4R)-4-hydroxyproline
  GalHyl-COL6A2 (C16E9.1): with O5-galactosyl-L-hydroxylysine
  5Hyl-COL6A2 (C16E9.1): with (2S,5R)-5-hydroxylysine
  GlcGalHyl-COL6A2 (C16E9.1): with O5-glucosylgalactosyl-L-hydroxylysine
  Collagen alpha 3-6(VI) = any of Collagen alpha-3(VI) chains, Collagen alpha-5(VI) chains, Collagen alpha-6(VI) chains
  Collagen alpha-3(VI) chains = any of 3x4Hyp-3Hyp-GalHyl-COL6A3(26-3177) (C16E9.1), 3x4Hyp-3Hyp-5Hyl-COL6A3(26-3177) (C16E9.1), 3x4Hyp-3Hyp-GlcGalHyl-COL6A3(26-3177) (C16E9.1), 3x4Hyp-3Hyp-COL6A3(26-3177) (C16E9.1), 3x4Hyp-GalHyl-COL6A3(26-3177) (C16E9.1), 3x4Hyp-5Hyl-COL6A3(26-3177) (C16E9.1), 3x4Hyp-GlcGalHyl-COL6A3(26-3177) (C16E9.1), 3x4Hyp-COL6A3(26-3177) (C16E9.1), GalHyl-COL6A3(26-3177) (C16E9.1), 5Hyl-COL6A3(26-3177) (C16E9.1), COL6A3(26-3177) (C16E9.1), GlcGalHyl-COL6A3(26-3177) (C16E9.1)
  3x4Hyp-3Hyp-GalHyl-COL6A3(26-3177) (C16E9.1): with 3 x (2S,4R)-4-hydroxyproline, (2S,3S)-3-hydroxyproline, O5-galactosyl-L-hydroxylysine
  3x4Hyp-3Hyp-5Hyl-COL6A3(26-3177) (C16E9.1): with 3 x (2S,4R)-4-hydroxyproline, (2S,3S)-3-hydroxyproline, (2S,5R)-5-hydroxylysine
  3x4Hyp-3Hyp-GlcGalHyl-COL6A3(26-3177) (C16E9.1): with 3 x (2S,4R)-4-hydroxyproline, (2S,3S)-3-hydroxyproline, O5-glucosylgalactosyl-L-hydroxylysine
  3x4Hyp-3Hyp-COL6A3(26-3177) (C16E9.1): with 3 x (2S,4R)-4-hydroxyproline, (2S,3S)-3-hydroxyproline
  3x4Hyp-GalHyl-COL6A3(26-3177) (C16E9.1): with 3 x (2S,4R)-4-hydroxyproline, O5-galactosyl-L-hydroxylysine
  3x4Hyp-5Hyl-COL6A3(26-3177) (C16E9.1): with 3 x (2S,4R)-4-hydroxyproline, (2S,5R)-5-hydroxylysine
  3x4Hyp-GlcGalHyl-COL6A3(26-3177) (C16E9.1): with 3 x (2S,4R)-4-hydroxyproline, O5-glucosylgalactosyl-L-hydroxylysine
  3x4Hyp-COL6A3(26-3177) (C16E9.1): with 3 x (2S,4R)-4-hydroxyproline
  GalHyl-COL6A3(26-3177) (C16E9.1): with O5-galactosyl-L-hydroxylysine
  5Hyl-COL6A3(26-3177) (C16E9.1): with (2S,5R)-5-hydroxylysine
  GlcGalHyl-COL6A3(26-3177) (C16E9.1): with O5-glucosylgalactosyl-L-hydroxylysine
  Collagen alpha-5(VI) chains = any of Homologues of 3Hyp-4Hyp-GalHyl-COL6A5, Homologues of 3Hyp-4Hyp-5Hyl-COL6A5, Homologues of 3Hyp-4Hyp-GlcGalHyl-COL6A5, Homologues of 3Hyp-4Hyp-COL6A5, Homologues of 4Hyp-GalHyl-COL6A5, Homologues of 4Hyp-5Hyl-COL6A5, Homologues of 4Hyp-GlcGalHyl-COL6A5, Homologues of 4Hyp-COL6A5, Homologues of GalHyl-COL6A5, Homologues of 5Hyl-COL6A5, Homologues of COL6A5, Homologues of GlcGalHyl-COL6A5
  Homologues of 3Hyp-4Hyp-GalHyl-COL6A5 = any of 3Hyp-4Hyp-GalHyl-COL6A5 (C29A12.6), 3Hyp-4Hyp-GalHyl-COL6A5 (F31F7.2), 3Hyp-4Hyp-GalHyl-COL6A5 (T19D12.4), 3Hyp-4Hyp-GalHyl-COL6A5 (K09E2.1), 3Hyp-4Hyp-GalHyl-COL6A5 (C18H7.1), 3Hyp-4Hyp-GalHyl-COL6A5 (R193.2)
  3Hyp-4Hyp-GalHyl-COL6A5 (C29A12.6): with (2S,4R)-4-hydroxyproline, (2S,3S)-3-hydroxyproline, O5-galactosyl-L-hydroxylysine
  3Hyp-4Hyp-GalHyl-COL6A5 (F31F7.2): with (2S,4R)-4-hydroxyproline, (2S,3S)-3-hydroxyproline, O5-galactosyl-L-hydroxylysine
  3Hyp-4Hyp-GalHyl-COL6A5 (T19D12.4): with (2S,4R)-4-hydroxyproline, (2S,3S)-3-hydroxyproline, O5-galactosyl-L-hydroxylysine
  3Hyp-4Hyp-GalHyl-COL6A5 (K09E2.1): with (2S,4R)-4-hydroxyproline, (2S,3S)-3-hydroxyproline, O5-galactosyl-L-hydroxylysine
  3Hyp-4Hyp-GalHyl-COL6A5 (C18H7.1): with (2S,4R)-4-hydroxyproline, (2S,3S)-3-hydroxyproline, O5-galactosyl-L-hydroxylysine
  3Hyp-4Hyp-GalHyl-COL6A5 (R193.2): with (2S,4R)-4-hydroxyproline, (2S,3S)-3-hydroxyproline, O5-galactosyl-L-hydroxylysine
  Homologues of 3Hyp-4Hyp-5Hyl-COL6A5 = any of 3Hyp-4Hyp-5Hyl-COL6A5 (C29A12.6), 3Hyp-4Hyp-5Hyl-COL6A5 (F31F7.2), 3Hyp-4Hyp-5Hyl-COL6A5 (T19D12.4), 3Hyp-4Hyp-5Hyl-COL6A5 (K09E2.1), 3Hyp-4Hyp-5Hyl-COL6A5 (C18H7.1), 3Hyp-4Hyp-5Hyl-COL6A5 (R193.2)
  3Hyp-4Hyp-5Hyl-COL6A5 (C29A12.6): with (2S,4R)-4-hydroxyproline, (2S,3S)-3-hydroxyproline, (2S,5R)-5-hydroxylysine
  3Hyp-4Hyp-5Hyl-COL6A5 (F31F7.2): with (2S,4R)-4-hydroxyproline, (2S,3S)-3-hydroxyproline, (2S,5R)-5-hydroxylysine
  3Hyp-4Hyp-5Hyl-COL6A5 (T19D12.4): with (2S,4R)-4-hydroxyproline, (2S,3S)-3-hydroxyproline, (2S,5R)-5-hydroxylysine
  3Hyp-4Hyp-5Hyl-COL6A5 (K09E2.1): with (2S,4R)-4-hydroxyproline, (2S,3S)-3-hydroxyproline, (2S,5R)-5-hydroxylysine
  3Hyp-4Hyp-5Hyl-COL6A5 (C18H7.1): with (2S,4R)-4-hydroxyproline, (2S,3S)-3-hydroxyproline, (2S,5R)-5-hydroxylysine
  3Hyp-4Hyp-5Hyl-COL6A5 (R193.2): with (2S,4R)-4-hydroxyproline, (2S,3S)-3-hydroxyproline, (2S,5R)-5-hydroxylysine
  Homologues of 3Hyp-4Hyp-GlcGalHyl-COL6A5 = any of 3Hyp-4Hyp-GlcGalHyl-COL6A5 (C29A12.6), 3Hyp-4Hyp-GlcGalHyl-COL6A5 (F31F7.2), 3Hyp-4Hyp-GlcGalHyl-COL6A5 (T19D12.4), 3Hyp-4Hyp-GlcGalHyl-COL6A5 (K09E2.1), 3Hyp-4Hyp-GlcGalHyl-COL6A5 (C18H7.1), 3Hyp-4Hyp-GlcGalHyl-COL6A5 (R193.2)
  3Hyp-4Hyp-GlcGalHyl-COL6A5 (C29A12.6): with (2S,4R)-4-hydroxyproline, (2S,3S)-3-hydroxyproline, O5-glucosylgalactosyl-L-hydroxylysine
  3Hyp-4Hyp-GlcGalHyl-COL6A5 (F31F7.2): with (2S,4R)-4-hydroxyproline, (2S,3S)-3-hydroxyproline, O5-glucosylgalactosyl-L-hydroxylysine
  3Hyp-4Hyp-GlcGalHyl-COL6A5 (T19D12.4): with (2S,4R)-4-hydroxyproline, (2S,3S)-3-hydroxyproline, O5-glucosylgalactosyl-L-hydroxylysine
  3Hyp-4Hyp-GlcGalHyl-COL6A5 (K09E2.1): with (2S,4R)-4-hydroxyproline, (2S,3S)-3-hydroxyproline, O5-glucosylgalactosyl-L-hydroxylysine
  3Hyp-4Hyp-GlcGalHyl-COL6A5 (C18H7.1): with (2S,4R)-4-hydroxyproline, (2S,3S)-3-hydroxyproline, O5-glucosylgalactosyl-L-hydroxylysine
  3Hyp-4Hyp-GlcGalHyl-COL6A5 (R193.2): with (2S,4R)-4-hydroxyproline, (2S,3S)-3-hydroxyproline, O5-glucosylgalactosyl-L-hydroxylysine
  Homologues of 3Hyp-4Hyp-COL6A5 = any of 3Hyp-4Hyp-COL6A5 (C29A12.6), 3Hyp-4Hyp-COL6A5 (F31F7.2), 3Hyp-4Hyp-COL6A5 (T19D12.4), 3Hyp-4Hyp-COL6A5 (K09E2.1), 3Hyp-4Hyp-COL6A5 (C18H7.1), 3Hyp-4Hyp-COL6A5 (R193.2)
  3Hyp-4Hyp-COL6A5 (C29A12.6): with (2S,4R)-4-hydroxyproline, (2S,3S)-3-hydroxyproline
  3Hyp-4Hyp-COL6A5 (F31F7.2): with (2S,4R)-4-hydroxyproline, (2S,3S)-3-hydroxyproline
  3Hyp-4Hyp-COL6A5 (T19D12.4): with (2S,4R)-4-hydroxyproline, (2S,3S)-3-hydroxyproline
  3Hyp-4Hyp-COL6A5 (K09E2.1): with (2S,4R)-4-hydroxyproline, (2S,3S)-3-hydroxyproline
  3Hyp-4Hyp-COL6A5 (C18H7.1): with (2S,4R)-4-hydroxyproline, (2S,3S)-3-hydroxyproline
  3Hyp-4Hyp-COL6A5 (R193.2): with (2S,4R)-4-hydroxyproline, (2S,3S)-3-hydroxyproline
  Homologues of 4Hyp-GalHyl-COL6A5 = any of 4Hyp-GalHyl-COL6A5 (C29A12.6), 4Hyp-GalHyl-COL6A5 (F31F7.2), 4Hyp-GalHyl-COL6A5 (T19D12.4), 4Hyp-GalHyl-COL6A5 (K09E2.1), 4Hyp-GalHyl-COL6A5 (C18H7.1), 4Hyp-GalHyl-COL6A5 (R193.2)
  4Hyp-GalHyl-COL6A5 (C29A12.6): with (2S,4R)-4-hydroxyproline, O5-galactosyl-L-hydroxylysine
  4Hyp-GalHyl-COL6A5 (F31F7.2): with (2S,4R)-4-hydroxyproline, O5-galactosyl-L-hydroxylysine
  4Hyp-GalHyl-COL6A5 (T19D12.4): with (2S,4R)-4-hydroxyproline, O5-galactosyl-L-hydroxylysine
  4Hyp-GalHyl-COL6A5 (K09E2.1): with (2S,4R)-4-hydroxyproline, O5-galactosyl-L-hydroxylysine
  4Hyp-GalHyl-COL6A5 (C18H7.1): with (2S,4R)-4-hydroxyproline, O5-galactosyl-L-hydroxylysine
  4Hyp-GalHyl-COL6A5 (R193.2): with (2S,4R)-4-hydroxyproline, O5-galactosyl-L-hydroxylysine
  Homologues of 4Hyp-5Hyl-COL6A5 = any of 4Hyp-5Hyl-COL6A5 (C29A12.6), 4Hyp-5Hyl-COL6A5 (F31F7.2), 4Hyp-5Hyl-COL6A5 (T19D12.4), 4Hyp-5Hyl-COL6A5 (K09E2.1), 4Hyp-5Hyl-COL6A5 (C18H7.1), 4Hyp-5Hyl-COL6A5 (R193.2)
  4Hyp-5Hyl-COL6A5 (C29A12.6): with (2S,4R)-4-hydroxyproline, (2S,5R)-5-hydroxylysine
  4Hyp-5Hyl-COL6A5 (F31F7.2): with (2S,4R)-4-hydroxyproline, (2S,5R)-5-hydroxylysine
  4Hyp-5Hyl-COL6A5 (T19D12.4): with (2S,4R)-4-hydroxyproline, (2S,5R)-5-hydroxylysine
  4Hyp-5Hyl-COL6A5 (K09E2.1): with (2S,4R)-4-hydroxyproline, (2S,5R)-5-hydroxylysine
  4Hyp-5Hyl-COL6A5 (C18H7.1): with (2S,4R)-4-hydroxyproline, (2S,5R)-5-hydroxylysine
  4Hyp-5Hyl-COL6A5 (R193.2): with (2S,4R)-4-hydroxyproline, (2S,5R)-5-hydroxylysine
  Homologues of 4Hyp-GlcGalHyl-COL6A5 = any of 4Hyp-GlcGalHyl-COL6A5 (C29A12.6), 4Hyp-GlcGalHyl-COL6A5 (F31F7.2), 4Hyp-GlcGalHyl-COL6A5 (T19D12.4), 4Hyp-GlcGalHyl-COL6A5 (K09E2.1), 4Hyp-GlcGalHyl-COL6A5 (C18H7.1), 4Hyp-GlcGalHyl-COL6A5 (R193.2)
  4Hyp-GlcGalHyl-COL6A5 (C29A12.6): with (2S,4R)-4-hydroxyproline, O5-glucosylgalactosyl-L-hydroxylysine
  4Hyp-GlcGalHyl-COL6A5 (F31F7.2): with (2S,4R)-4-hydroxyproline, O5-glucosylgalactosyl-L-hydroxylysine
  4Hyp-GlcGalHyl-COL6A5 (T19D12.4): with (2S,4R)-4-hydroxyproline, O5-glucosylgalactosyl-L-hydroxylysine
  4Hyp-GlcGalHyl-COL6A5 (K09E2.1): with (2S,4R)-4-hydroxyproline, O5-glucosylgalactosyl-L-hydroxylysine
  4Hyp-GlcGalHyl-COL6A5 (C18H7.1): with (2S,4R)-4-hydroxyproline, O5-glucosylgalactosyl-L-hydroxylysine
  4Hyp-GlcGalHyl-COL6A5 (R193.2): with (2S,4R)-4-hydroxyproline, O5-glucosylgalactosyl-L-hydroxylysine
  Homologues of 4Hyp-COL6A5 = any of 4Hyp-COL6A5 (C29A12.6), 4Hyp-COL6A5 (F31F7.2), 4Hyp-COL6A5 (T19D12.4), 4Hyp-COL6A5 (K09E2.1), 4Hyp-COL6A5 (C18H7.1), 4Hyp-COL6A5 (R193.2)
  4Hyp-COL6A5 (C29A12.6): with (2S,4R)-4-hydroxyproline
  4Hyp-COL6A5 (F31F7.2): with (2S,4R)-4-hydroxyproline
  4Hyp-COL6A5 (T19D12.4): with (2S,4R)-4-hydroxyproline
  4Hyp-COL6A5 (K09E2.1): with (2S,4R)-4-hydroxyproline
  4Hyp-COL6A5 (C18H7.1): with (2S,4R)-4-hydroxyproline
  4Hyp-COL6A5 (R193.2): with (2S,4R)-4-hydroxyproline
  Homologues of GalHyl-COL6A5 = any of GalHyl-COL6A5 (C29A12.6), GalHyl-COL6A5 (F31F7.2), GalHyl-COL6A5 (T19D12.4), GalHyl-COL6A5 (K09E2.1), GalHyl-COL6A5 (C18H7.1), GalHyl-COL6A5 (R193.2)
  GalHyl-COL6A5 (C29A12.6): with O5-galactosyl-L-hydroxylysine
  GalHyl-COL6A5 (F31F7.2): with O5-galactosyl-L-hydroxylysine
  GalHyl-COL6A5 (T19D12.4): with O5-galactosyl-L-hydroxylysine
  GalHyl-COL6A5 (K09E2.1): with O5-galactosyl-L-hydroxylysine
  GalHyl-COL6A5 (C18H7.1): with O5-galactosyl-L-hydroxylysine
  GalHyl-COL6A5 (R193.2): with O5-galactosyl-L-hydroxylysine
  Homologues of 5Hyl-COL6A5 = any of 5Hyl-COL6A5 (C29A12.6), 5Hyl-COL6A5 (F31F7.2), 5Hyl-COL6A5 (T19D12.4), 5Hyl-COL6A5 (K09E2.1), 5Hyl-COL6A5 (C18H7.1), 5Hyl-COL6A5 (R193.2)
  5Hyl-COL6A5 (C29A12.6): with (2S,5R)-5-hydroxylysine
  5Hyl-COL6A5 (F31F7.2): with (2S,5R)-5-hydroxylysine
  5Hyl-COL6A5 (T19D12.4): with (2S,5R)-5-hydroxylysine
  5Hyl-COL6A5 (K09E2.1): with (2S,5R)-5-hydroxylysine
  5Hyl-COL6A5 (C18H7.1): with (2S,5R)-5-hydroxylysine
  5Hyl-COL6A5 (R193.2): with (2S,5R)-5-hydroxylysine
  Homologues of COL6A5 = any of COL6A5 (C29A12.6), COL6A5 (F31F7.2), COL6A5 (T19D12.4), COL6A5 (K09E2.1), COL6A5 (C18H7.1), COL6A5 (R193.2)
  Homologues of GlcGalHyl-COL6A5 = any of GlcGalHyl-COL6A5 (C29A12.6), GlcGalHyl-COL6A5 (F31F7.2), GlcGalHyl-COL6A5 (T19D12.4), GlcGalHyl-COL6A5 (K09E2.1), GlcGalHyl-COL6A5 (C18H7.1), GlcGalHyl-COL6A5 (R193.2)
  GlcGalHyl-COL6A5 (C29A12.6): with O5-glucosylgalactosyl-L-hydroxylysine
  GlcGalHyl-COL6A5 (F31F7.2): with O5-glucosylgalactosyl-L-hydroxylysine
  GlcGalHyl-COL6A5 (T19D12.4): with O5-glucosylgalactosyl-L-hydroxylysine
  GlcGalHyl-COL6A5 (K09E2.1): with O5-glucosylgalactosyl-L-hydroxylysine
  GlcGalHyl-COL6A5 (C18H7.1): with O5-glucosylgalactosyl-L-hydroxylysine
  GlcGalHyl-COL6A5 (R193.2): with O5-glucosylgalactosyl-L-hydroxylysine
  Collagen alpha-6(VI) chains = any of 3Hyp-4Hyp-GalHyl-COL6A6 (K09E2.1), 3Hyp-4Hyp-5Hyl-COL6A6 (K09E2.1), 3Hyp-4Hyp-GlcGalHyl-COL6A6 (K09E2.1), 3Hyp-4Hyp-COL6A6 (K09E2.1), 4Hyp-GalHyl-COL6A6 (K09E2.1), 4Hyp-5Hyl-COL6A6 (K09E2.1), 4Hyp-GlcGalHyl-COL6A6 (K09E2.1), 4Hyp-COL6A6 (K09E2.1), GalHyl-COL6A6 (K09E2.1), 5Hyl-COL6A6 (K09E2.1), COL6A6 (K09E2.1), GlcGalHyl-COL6A6 (K09E2.1)
  3Hyp-4Hyp-GalHyl-COL6A6 (K09E2.1): with (2S,4R)-4-hydroxyproline, (2S,3S)-3-hydroxyproline, O5-galactosyl-L-hydroxylysine
  3Hyp-4Hyp-5Hyl-COL6A6 (K09E2.1): with (2S,4R)-4-hydroxyproline, (2S,3S)-3-hydroxyproline, (2S,5R)-5-hydroxylysine
  3Hyp-4Hyp-GlcGalHyl-COL6A6 (K09E2.1): with (2S,4R)-4-hydroxyproline, (2S,3S)-3-hydroxyproline, O5-glucosylgalactosyl-L-hydroxylysine
  3Hyp-4Hyp-COL6A6 (K09E2.1): with (2S,4R)-4-hydroxyproline, (2S,3S)-3-hydroxyproline
  4Hyp-GalHyl-COL6A6 (K09E2.1): with (2S,4R)-4-hydroxyproline, O5-galactosyl-L-hydroxylysine
  4Hyp-5Hyl-COL6A6 (K09E2.1): with (2S,4R)-4-hydroxyproline, (2S,5R)-5-hydroxylysine
  4Hyp-GlcGalHyl-COL6A6 (K09E2.1): with (2S,4R)-4-hydroxyproline, O5-glucosylgalactosyl-L-hydroxylysine
  4Hyp-COL6A6 (K09E2.1): with (2S,4R)-4-hydroxyproline
  GalHyl-COL6A6 (K09E2.1): with O5-galactosyl-L-hydroxylysine
  5Hyl-COL6A6 (K09E2.1): with (2S,5R)-5-hydroxylysine
  GlcGalHyl-COL6A6 (K09E2.1): with O5-glucosylgalactosyl-L-hydroxylysine
  Collagen alpha-1(VI) chains = any of 3x4Hyp-3Hyp-GalHyl-COL6A1 (C16E9.1), 3x4Hyp-3Hyp-5Hyl-COL6A1 (C16E9.1), 3x4Hyp-3Hyp-GlcGalHyl-COL6A1 (C16E9.1), 3x4Hyp-3Hyp-COL6A1 (C16E9.1), 3x4Hyp-GalHyl-COL6A1 (C16E9.1), 3x4Hyp-5Hyl-COL6A1 (C16E9.1), 3x4Hyp-GlcGalHyl-COL6A1 (C16E9.1), 3x4Hyp-COL6A1 (C16E9.1), GalHyl-COL6A1 (C16E9.1), 5Hyl-COL6A1 (C16E9.1), COL6A1 (C16E9.1), GlcGalHyl-COL6A1 (C16E9.1)
  3x4Hyp-3Hyp-GalHyl-COL6A1 (C16E9.1): with 3 x (2S,4R)-4-hydroxyproline, (2S,3S)-3-hydroxyproline, O5-galactosyl-L-hydroxylysine
  3x4Hyp-3Hyp-5Hyl-COL6A1 (C16E9.1): with 3 x (2S,4R)-4-hydroxyproline, (2S,3S)-3-hydroxyproline, (2S,5R)-5-hydroxylysine
  3x4Hyp-3Hyp-GlcGalHyl-COL6A1 (C16E9.1): with 3 x (2S,4R)-4-hydroxyproline, (2S,3S)-3-hydroxyproline, O5-glucosylgalactosyl-L-hydroxylysine
  3x4Hyp-3Hyp-COL6A1 (C16E9.1): with 3 x (2S,4R)-4-hydroxyproline, (2S,3S)-3-hydroxyproline
  3x4Hyp-GalHyl-COL6A1 (C16E9.1): with 3 x (2S,4R)-4-hydroxyproline, O5-galactosyl-L-hydroxylysine
  3x4Hyp-5Hyl-COL6A1 (C16E9.1): with 3 x (2S,4R)-4-hydroxyproline, (2S,5R)-5-hydroxylysine
  3x4Hyp-GlcGalHyl-COL6A1 (C16E9.1): with 3 x (2S,4R)-4-hydroxyproline, O5-glucosylgalactosyl-L-hydroxylysine
  3x4Hyp-COL6A1 (C16E9.1): with 3 x (2S,4R)-4-hydroxyproline
  GalHyl-COL6A1 (C16E9.1): with O5-galactosyl-L-hydroxylysine
  5Hyl-COL6A1 (C16E9.1): with (2S,5R)-5-hydroxylysine
  GlcGalHyl-COL6A1 (C16E9.1): with O5-glucosylgalactosyl-L-hydroxylysine
  NCAM-1:Collagen complex = complex of Homologues of NCAM1, Collagens
PMID: 2809592, 20017013

Participating genes (13): C16E9.1, C18H7.1, C29A12.6, F31F7.2, K09E2.1, R193.2, T19D12.4, cle-1, emb-9, lad-2, let-2, rig-5, ttn-1